One subsystem of Gut microbiome atlas model msp_0550, a genome-scale metabolic model of unclassified Lachnospiraceae (metagenomic species pangenome msp_0550): 7 reactions.
The model file names no subsystems; reactions are grouped by the subsystem or pathway that their identifiers have in BiGG, VMH, KEGG or MetaCyc, so a group may be only a fragment of its pathway.

1. 4-hydroxybenzoate,NADH:oxygen oxidoreductase (3-hydroxylating), EC 1.14.13.2, 1.14.13.33
   NADPH + O2 + H+ + 4-Hydroxybenzoate -> H2O + NADP + Protocatechuate  (cytosol)

2. Protocatechuate:oxygen 3,4-oxidoreductase (decyclizing), EC 1.13.11.3
   O2 + Protocatechuate -> 2 H+ + 3-Carboxy-cis,cis-muconate  (cytosol)

3. 2-Carboxy-2,5-dihydro-5-oxofuran-2-acetate lyase (decyclizing), EC 5.5.1.2
   4-Carboxymuconolactone <-> H+ + 3-Carboxy-cis,cis-muconate  (cytosol)

4. (S)-3-Hydroxybutanoyl-CoA:NADP+ oxidoreductase, EC 1.1.1.157
   NADPH + H+ + Acetoacetyl-CoA -> NADP + (S)-3-Hydroxybutyryl-CoA  (cytosol)

5. 4-Carboxymuconolactone carboxy-lyase, EC 4.1.1.44
   H+ + 4-Carboxymuconolactone <-> CO2 + 3-oxoadipate-enol-lactone  (cytosol)

6. 4-Carboxymethylbut-3-en-4-olide enol-lactonohydrolase, EC 3.1.1.24
   H2O + 3-oxoadipate-enol-lactone -> H+ + 3-Oxoadipate  (cytosol)

7. Succinyl-CoA:3-oxoadipate CoA-transferase, EC 2.8.3.6
   Succinyl-CoA + 3-Oxoadipate <-> Succinate + 3-Oxoadipyl-CoA  (cytosol)

Subsystem: Benzoate degradation